Organism: Daucus carota
Source: MapMan bin assignment (PLAZA 5.0)

Genes assigned to this bin (2):
- DCAR_018683
- DCAR_015390

MapMan bin: Protein translocation > nucleus > nucleocytoplasmic transport > cargo receptor activities > import karyopherin (KA120)
Identifier: 23.5.1.2.7
Parent bin: Protein translocation > nucleus > nucleocytoplasmic transport > cargo receptor activities
